Amino acid metabolism > degradation > branched-chain amino acid > branched-chain alpha-keto acid dehydrogenase complex > lipoamide acyltransferase component E2
Solanum tuberosum, MapMan bin assignment (PLAZA 5.0)

Identifier: 4.2.7.2.2
Parent bin: Amino acid metabolism > degradation > branched-chain amino acid > branched-chain alpha-keto acid dehydrogenase complex

Genes assigned to this bin (1):
- PGSC0003DMG400011330
